A KEGG organism pathway
Organism: Luteimonas chenhongjianii (Prokaryotes > Bacteria > other Gammaproteobacteria > Luteimonas)
The steps and any description are KEGG's general ones. This genome's genes are matched to them by orthology.
Only part of this genome's gene assignments is listed here.

Genes
CNR27_02305: protein-export chaperone SecB [K03071]
secD (CNR27_06520): preprotein translocase subunit SecD [K03072]
secE (CNR27_06130): preprotein translocase subunit SecE [K03073]
secF (CNR27_06525): preprotein translocase subunit SecF [K03074]
CNR27_13260: signal recognition particle-docking protein FtsY [K03110]
tatB (CNR27_01810): sec-independent protein translocase protein TatB [K03117]
tatC (CNR27_01815): sec-independent protein translocase protein TatC [K03118]
virB11 (CNR27_14015): type IV secretion system protein VirB11 [K03196; EC 7.4.2.8]
fliI (CNR27_01655): ATP synthase in type III secretion protein N [K03224; EC 7.4.2.8]

This pathway is Bacterial secretion system - Luteimonas chenhongjianii.
KEGG pathway lum03070
Class: Environmental Information Processing > Membrane transport
